Gut microbiome atlas model msp_0322: Arginine and proline metabolism
Organism: unclassified Ruminococcus (metagenomic species pangenome msp_0322)
20 reactions.
The model file names no subsystems; reactions are grouped by the subsystem or pathway that their identifiers have in BiGG, VMH, KEGG or MetaCyc, so a group may be only a fragment of its pathway.

1. L-Arginine iminohydrolase (rxn00395), EC 3.5.3.6
   H2O + L-Arginine → NH3 + Citrulline  (cytosol)

2. L-Arginine carboxy-lyase (rxn00405), EC 4.1.1.19
   L-Arginine + H+ → CO2 + Agmatine  (cytosol)

3. Agmatine iminohydrolase (rxn01029), EC 3.5.3.12
   H2O + Agmatine → NH3 + N-Carbamoylputrescine  (cytosol)

4. N-Carbamoylputrescine amidohydrolase (rxn00853), EC 3.5.1.53
   H2O + 2 H+ + N-Carbamoylputrescine → CO2 + NH3 + Putrescine  (cytosol)

5. Acetyl-CoA:alkane-alpha,omega-diamine N-acetyltransferase (rxn00855), EC 2.3.1.57
   Acetyl-CoA + Putrescine → CoA + H+ + N-Acetylputrescine  (cytosol)

6. putrescine:2-oxoglutarate aminotransferase (rxn00856), EC 2.6.1.29, 2.6.1.82
   2-Oxoglutarate + Putrescine ⇌ L-Glutamate + 4-Aminobutanal  (cytosol)

7. ATP:L-glutamate 5-phosphotransferase (rxn00179), EC 2.7.2.11
   ATP + L-Glutamate + H+ ⇌ ADP + L-Glutamyl 5-phosphate  (cytosol)

8. L-Glutamate-5-semialdehyde:NADP+ 5-oxidoreductase (phosphorylationg) (rxn02373), EC 1.2.1.41
   NADP + Phosphate + L-Glutamate5-semialdehyde ⇌ NADPH + L-Glutamyl 5-phosphate  (cytosol)

9. Acetyl-CoA:L-glutamate N-acetyltransferase (rxn00192), EC 2.3.1.1
   Acetyl-CoA + L-Glutamate → CoA + H+ + N-Acetyl-L-glutamate  (cytosol)

10. N2-Acetyl-L-ornithine:L-glutamate N-acetyltransferase (rxn01636), EC 2.3.1.35
   L-Glutamate + N-Acetylornithine ⇌ Ornithine + N-Acetyl-L-glutamate  (cytosol)

11. Carbamoyl-phosphate:L-ornithine carbamoyltransferase (rxn01019), EC 2.1.3.3
   Ornithine + Carbamoylphosphate → Phosphate + 2 H+ + Citrulline  (cytosol)

12. ATP:N-acetyl-L-glutamate 5-phosphotransferase (rxn01917), EC 2.7.2.8
   ATP + H+ + N-Acetyl-L-glutamate ⇌ ADP + n-acetylglutamyl-phosphate  (cytosol)

13. N-Acetyl-L-glutamate-5-semialdehyde:NADP+ 5-oxidoreductase (rxn02465), EC 1.2.1.38
   NADP + Phosphate + 2-Acetamido-5-oxopentanoate ⇌ NADPH + n-acetylglutamyl-phosphate  (cytosol)

14. N2-Acetyl-L-ornithine:2-oxoglutarate aminotransferase (rxn01637), EC 2.6.1.11
   2-Oxoglutarate + N-Acetylornithine ⇌ L-Glutamate + 2-Acetamido-5-oxopentanoate  (cytosol)

15. 4-aminobutanal:NAD+ 1-oxidoreductase (rxn01851), EC 1.2.1.19, 1.2.1.3
   H2O + NAD + 4-Aminobutanal → NADH + 2 H+ + GABA  (cytosol)

16. L-Proline:NAD+ 5-oxidoreductase (rxn00929), EC 1.5.1.2
   NAD + L-Proline ⇌ NADH + H+ + 1-Pyrroline-5-carboxylate  (cytosol)

17. L-Proline:NADP+ 5-oxidoreductase (rxn00931), EC 1.5.1.2
   NADP + L-Proline ⇌ NADPH + H+ + 1-Pyrroline-5-carboxylate  (cytosol)

18. trans-4-Hydroxy-L-proline:NAD+ 5-oxidoreductase (rxn02356), EC 1.5.1.2, 1.5.1.12
   NAD + trans-4-Hydroxy-L-proline ⇌ NADH + H+ + 3-Hydroxy-L-1-pyrroline-5-carboxylate  (cytosol)

19. trans-4-Hydroxy-L-proline:NADP+ 5-oxidoreductase (rxn02358), EC 1.5.1.2, 1.5.1.12
   NADP + trans-4-Hydroxy-L-proline ⇌ NADPH + H+ + 3-Hydroxy-L-1-pyrroline-5-carboxylate  (cytosol)

20. D-Aspartate:2-oxoglutarate aminotransferase (rxn03426), EC 2.6.1.21
   D-Aspartate + 4-Hydroxy-2-oxoglutarate ⇌ Oxaloacetate + 4-Hydroxy-L-glutamate  (cytosol)